Aminosugar metabolism in Vibrio rotiferianus DAT722
Subsystem of AGORA2 Vibrio rotiferianus DAT722, a genome-scale metabolic model of Vibrio rotiferianus DAT722, version 2.01. It holds 11 reactions and 11 genes.

- N-acetyl-D-mannosamine + H2O + Phosphoenolpyruvate -> N-acetylneuraminate + phosphate in the cytosol. N-acetylneuraminate synthase (EC 2.5.1.56, 4.1.3.19), encoded by Vibrio_rotiferianus_DAT722__.RAST.CDS.4533.
- N-acetylneuraminate + CTP -> CMP-N-acetyl-beta-neuraminate(2-) + Diphosphate in the cytosol. CMP Sialic Acid Synthase (EC 2.7.7.43), encoded by Vibrio_rotiferianus_DAT722__.RAST.CDS.4529.
- N,N-diacetylchitobiose + H2O <-> 2 N-acetyl-D-glucosamine in the cytosol. Hexosaminidase (EC 3.2.1.52), encoded by Vibrio_rotiferianus_DAT722__.RAST.CDS.3912.
- N-acetyl-D-glucosamine + ATP -> N-acetyl-D-glucosamine 6-phosphate(2-) + ADP + H+ in the cytosol. N-Acetylglucosamine Kinase (EC 2.7.1.59), no gene assigned.
- N-acetyl-D-glucosamine 6-phosphate(2-) + H2O -> Acetate + D-Glucosamine 6-phosphate in the cytosol. N-Acetylglucosamine-6-Phosphate Deacetylase (EC 3.5.1.25), encoded by Vibrio_rotiferianus_DAT722__.RAST.CDS.3899.
- D-Glucosamine 6-phosphate + H2O -> D-Fructose 6-phosphate + Ammonium in the cytosol. Glucosamine-6-Phosphate Deaminase (EC 3.5.99.6), encoded by Vibrio_rotiferianus_DAT722__.RAST.CDS.203.
- D-Fructose 6-phosphate + L-glutamine -> D-Glucosamine 6-phosphate + L-glutamate in the cytosol. Glutamine-Fructose-6-Phosphate Transaminase (EC 2.6.1.16), encoded by Vibrio_rotiferianus_DAT722__.RAST.CDS.4273.
- N-Acetyl-D-glucosamine 1-phosphate + H+ + UTP -> Diphosphate + UDP-N-acetyl-alpha-D-glucosamine(2-) in the cytosol. UDP-N-Acetylglucosamine Diphosphorylase (EC 2.7.7.23), encoded by Vibrio_rotiferianus_DAT722__.RAST.CDS.4665 and Vibrio_rotiferianus_DAT722__.RAST.CDS.4665.
- UDP-N-acetyl-alpha-D-glucosamine(2-) <-> UDP-N-acetyl-D-galactosamine(2-) in the cytosol. UDP-N-Acetylglucosamine 4-Epimerase (EC 5.1.3.7), encoded by Vibrio_rotiferianus_DAT722__.RAST.CDS.1167 or Vibrio_rotiferianus_DAT722__.RAST.CDS.2205.
- (R)-3-Hydroxytetradecanoyl-[acyl-carrier protein] + UDP-N-acetyl-alpha-D-glucosamine(2-) <-> acyl carrier protein + UDP-3-O-(3-hydroxytetradecanoyl)-N-acetylglucosamine in the cytosol. UDP-N-acetylglucosamine acyltransferase (EC 2.3.1.129), encoded by Vibrio_rotiferianus_DAT722__.RAST.CDS.2330.
- Phosphoenolpyruvate + UDP-N-acetyl-alpha-D-glucosamine(2-) <-> phosphate + UDP-N-acetyl-3-O-(1-carboxyvinyl)-D-glucosamine in the cytosol. UDP-N-acetylglucosamine 1-carboxyvinyltransferase (EC 2.5.1.7), encoded by Vibrio_rotiferianus_DAT722__.RAST.CDS.1905.

Genes: Vibrio_rotiferianus_DAT722__.RAST.CDS.4533, Vibrio_rotiferianus_DAT722__.RAST.CDS.3899, Vibrio_rotiferianus_DAT722__.RAST.CDS.3912, Vibrio_rotiferianus_DAT722__.RAST.CDS.4529, Vibrio_rotiferianus_DAT722__.RAST.CDS.203, Vibrio_rotiferianus_DAT722__.RAST.CDS.4273, Vibrio_rotiferianus_DAT722__.RAST.CDS.1167, Vibrio_rotiferianus_DAT722__.RAST.CDS.2205, Vibrio_rotiferianus_DAT722__.RAST.CDS.2330, Vibrio_rotiferianus_DAT722__.RAST.CDS.1905, Vibrio_rotiferianus_DAT722__.RAST.CDS.4665